Cysteine Metabolism in Mycobacterium peregrinum CSUR P2098
Subsystem of EMBL GEMs Mycobacterium peregrinum CSUR P2098, a genome-scale metabolic model of Mycobacterium peregrinum CSUR P2098. It holds 8 reactions and 14 genes.
The model file names no subsystems; reactions are grouped by the subsystem or pathway that their identifiers have in BiGG, VMH, KEGG or MetaCyc, so a group may be only a fragment of its pathway.

1. Alanyl aminopeptidase (cys-gly) (AMPTASECG), EC 3.4.13.18
   Cys-Gly + H2O → L-Cysteine + Glycine  (cytosol)
   Genes: WP_055115109.1 or WP_055115652.1

2. Sulfate adenyltransferase (SADT2), EC 2.7.7.4
   ATP + GTP + H2O + Sulfate → Adenosine 5'-phosphosulfate + GDP + Phosphate + Diphosphate  (cytosol)
   Genes: WP_003881870.1 or (WP_055116226.1 and WP_055116228.1)

3. Adenylyl-sulfate kinase (ADSK), EC 2.7.1.25
   Adenosine 5'-phosphosulfate + ATP → ADP + H+ + 3'-Phosphoadenylyl sulfate  (cytosol)
   Genes: WP_055116226.1 and WP_055116228.1

4. Phosphoadenylyl-sulfate reductase (thioredoxin) (PAPSR), EC 1.8.4.8
   3'-Phosphoadenylyl sulfate + Reduced thioredoxin → 2 H+ + Adenosine 3',5'-bisphosphate + Sulfite + Oxidized thioredoxin  (cytosol)
   Genes: trxA [WP_055113744_1] or WP_055115472.1 or trxA [WP_055119196_1]

5. 3',5'-bisphosphate nucleotidase (BPNT), EC 3.1.3.7
   H2O + Adenosine 3',5'-bisphosphate → AMP + Phosphate  (cytosol)
   Genes: WP_055114940.1 or WP_055116224.1

6. Serine O-acetyltransferase (SERAT), EC 2.3.1.30
   Acetyl-CoA + L-Serine ⇌ O-Acetyl-L-serine + CoA  (cytosol)
   Genes: WP_055113733.1

7. Cysteine synthase (CYSS), EC 2.5.1.65
   O-Acetyl-L-serine + Hydrogen sulfide → Acetate + L-Cysteine + H+  (cytosol)
   Genes: WP_055116111.1 or WP_055116290.1 or WP_055118145.1

8. O-acetyl-L-serine sulfhydrylase (SLCYSS), EC 2.5.1.47
   O-Acetyl-L-serine + Thiosulfate → Acetate + S-Sulfo-L-cysteine  (cytosol)
   Genes: WP_055116183.1